Caprolactam degradation - Tuwongella immobilis
KEGG pathway tim00930
Organism: Tuwongella immobilis (Prokaryotes > Bacteria > Planctomycetota > Tuwongella)
Derived from the reference map by orthology, which does not show that the pathway is active here.
Only part of this genome's gene assignments is listed here.
Class: Metabolism > Xenobiotics biodegradation and metabolism

Reactions:
- epsilon-Caprolactone => 6-Hydroxyhexanoic acid. epsilon-Caprolactone + H2O <=> 6-Hydroxyhexanoic acid (R03751, EC 3.1.1.17). Catalysed by gluconolactonase: GMBLW1_20020, GMBLW1_27150, GMBLW1_42650, GMBLW1_51740.
- 5-Carboxy-2-pentenoyl-CoA => (3S)-3-Hydroxyadipyl-CoA. 5-Carboxy-2-pentenoyl-CoA + H2O <=> (3S)-3-Hydroxyadipyl-CoA (R06942, EC 4.2.1.17). Catalysed by 3-hydroxyacyl-CoA dehydrogenase / enoyl-CoA hydratase / 3-hydroxybutyryl-CoA epimerase: GMBLW1_11530.
- (3S)-3-Hydroxyadipyl-CoA => 3-Oxoadipyl-CoA. (3S)-3-Hydroxyadipyl-CoA + NAD+ <=> 3-Oxoadipyl-CoA + NADH + H+ (R06941, EC 1.1.1.35). Catalysed by 3-hydroxyacyl-CoA dehydrogenase / enoyl-CoA hydratase / 3-hydroxybutyryl-CoA epimerase: GMBLW1_11530.
